Organism: Mycobacterium liflandii 128FXT. Proteins placed by automatic annotation (unreviewed entries).

Sub-pathway: UDP-alpha-D-glucuronate from UDP-alpha-D-glucose
Step 1 of 1: UDP-glucose 6-dehydrogenase (EC 1.1.1.22). Genes: udgA (MULP_00596, L7V2A9)
  UDP-alpha-D-glucose + 2 NAD(+) + H2O = UDP-alpha-D-glucuronate + 2 NADH + 3 H(+) [RHEA:23596]

Pathway: UDP-alpha-D-glucuronate biosynthesis (nucleotide-sugar biosynthesis) in Mycobacterium liflandii 128FXT.
